epoxysqualene biosynthesis

Organism: Chlamydomonas reinhardtii
Source: ChlamyCyc 9.0 (computationally predicted pathway/genome database)

Identifier: PWY-5670
Pathway class: Triterpenoid Biosynthesis; Fatty Acid and Lipid Biosynthesis
Part of: superpathway of ergosterol biosynthesis II; plant sterol biosynthesis II
Linked pathways: (2E,6E)-farnesyl diphosphate -> trans, trans-farnesyl diphosphate biosynthesis
Evidence: computational

Summary:
Supporting evidence for this pathway in Chlamydomonas reinhardtii: This pathway is on the list of Common Viridiplantae Pathways (CVP) generated for the COMET project, which includes pathways that are thought to be present in all or most Viridiplantae species including algae. All UPP pathways are automatically imported into databases regardless of Pathologic predictions.

Summary from MetaCyc:

squalene is a naturally occurring polyprenyl compound primarily known for its key role as an intermediate in sterol biosynthesis. The name originates from the scientific name for the shark (Squalus spp.), since shark liver oil is considered the richest source of squalene. However, squalene is abundant in many plant oils, including olive oil, palm oil, wheat-germ oil, amaranth oil, and rice bran oil.

Squalene is structurally similar to β-carotene, and is produced in two steps from two molecules of (2E,6E)-farnesyl diphosphate which are joined and reduced by the enzyme squalene synthase. After its biosynthesis, squalene can be transported to other areas of the body for incorporation into tissues (in humans, about 60 percent of dietary squalene is absorbed and transported in serum to be distributed ubiquitously in different tissues, with the greatest concentration in the skin [PMID 9988781]) or it can be further metabolized by the enzyme squalene monooxygenase, generating (3S)-2,3-epoxy-2,3-dihydrosqualene.

The fate of (3S)-2,3-epoxy-2,3-dihydrosqualene is different in different organisms. In animals and fungi it is substrate for lanosterol synthase, an enzyme that generates lanosterol, a main gateway for the synthesis of all other sterols in these organisms, including cholesterol (see cholesterol biosynthesis I). In plants (3S)-2,3-epoxy-2,3-dihydrosqualene is processed by cycloartenol synthase, which generates cycloartenol. This compound is then converted to many different sterol compounds (see phytosterol biosynthesis (plants)).

Squalenes appear to be very common in the Archaea. A study of the lipid composition of the thermophilic chemolithotroph Methanothermobacter thermautotrophicus showed that squalene was the major component of the non-polar lipids [PMID 691077]. Another study of the neutral lipids of nine species of methanogens found that squalene and/or hydrosqualene derivatives were the predominant components in eight of them [PMID 458874].

Sterol biosynthesis by eubacteria is very rare. However, steroid precursors including lanosterol and cycloartenol were isolated from several prokaryotes, including Stigmatella aurantiaca [PMID 12519197], Nannocystis exedens, Gemmata obscuriglobus [PMID 14660793] and Methylosphaera hansonii [PMID 10802170]. In addtions, genes encoding the enzymes MONOMER-14485 and MONOMER-14484 have been cloned from Methylococcus capsulatus [PMID 17928701].

Reaction steps:
1. 2 (2E,6E)-farnesyl diphosphate + NAD(P)H + H+ => squalene + 2 diphosphate + NAD(P)+ (EC 2.5.1.21; RXN-13162)
   enzyme: squalene synthase, encoded by Cre03.g175250; evidence: computational
2. squalene + oxygen + a reduced [NADPH-hemoprotein reductase] => (3S)-2,3-epoxy-2,3-dihydrosqualene + H2O + an oxidized [NADPH-hemoprotein reductase] (EC 1.14.14.17; SQUALENE-MONOOXYGENASE-RXN)
   enzyme: squalene,NADPH:oxygen oxidoreductase (2,3-epoxidizing), encoded by Cre17.g734644; evidence: computational

Genes (2): Cre03.g175250, Cre17.g734644
